Organism: Lolium perenne

Inferred computationally, by protein orthology, from the curated rice pathway; names of forms and residue numbers follow that pathway's proteins.

Steps (the source gives no order):

Step 1: isopentenyl-diphosphate delta-isomerase
Inputs: IPPP
Outputs: DMAPP
Takes place in: plastid stroma
Enzyme or catalyst: LOC127313841, isopentenyl-diphosphate delta-isomerase activity (EC 5.3.3.2)
Where:
  IPPP = isopentenyl diphosphate(3-)
  DMAPP = prenyl diphosphate
Follows, from another pathway: 1-hydroxy-2-methyl-2-(E)-butenyl 4-diphosphate+NAD(P)H+H+->delta3-isopentenyl-PP+NAD(P)++H2O

Step 2: a trans-polyisoprenyln-PP+delta3-isopentenyl-PP->a trans-polyisoprenyln-PP+diphosphate
Inputs: a trans-polyisoprenyln-PP + IPPP
Outputs: a trans-polyisoprenyln-PP + PPi
Takes place in: plastid stroma
Enzyme or catalyst: LOC127327782, transferase activity, transferring alkyl or aryl (other than methyl) groups (EC 2.5, 2.5.1)

Step 3: di-trans,poly-cis-decaprenylcistransferase
Inputs: a cis,trans-polyisoprenyln-PP + IPPP
Outputs: a cis,trans-polyisoprenyln-PP + PPi
Takes place in: plastid stroma
Enzyme or catalyst: KYUSg_chr5.33607, transferase activity, transferring alkyl or aryl (other than methyl) groups (EC 2.5, 2.5.1)

Genes (3): KYUSg_chr5.33607, LOC127313841, LOC127327782

Name of the pathway: Polyisoprenoid biosynthesis
Plant Reactome R-LPR-1119367; GO: isoprenoid biosynthetic process (GO:0008299)

Part of: Secondary metabolism